A KEGG organism pathway
Organism: Opisthorchis viverrini (Southeast Asian liver fluke) (Eukaryotes > Animals > other Protostomes > Flatworms)
Derived from the reference map by orthology, which does not show that the pathway is active here.
Only part of this genome's gene assignments is listed here.

Genes
* T265_05686: hypothetical protein [K03120]
* T265_13439: hypothetical protein [K03120]
* T265_13707: hypothetical protein [K03120]
* T265_07434: hypothetical protein [K03123]
* T265_02353: hypothetical protein [K03124]
* T265_10984: hypothetical protein [K03125; EC 2.3.1.48, 2.7.11.1]
* T265_14412: hypothetical protein [K03126]
* T265_14113: hypothetical protein [K03128]
* T265_04366: hypothetical protein [K03129]
* T265_10741: hypothetical protein [K03130]
* T265_05533: hypothetical protein [K03131]
* T265_01621: hypothetical protein [K03132]
* T265_01404: hypothetical protein [K03135]
* T265_14828: hypothetical protein [K03136]
* T265_04996: hypothetical protein [K03138]
* T265_09693: hypothetical protein [K03139; EC 5.6.2.-]
* T265_06498: hypothetical protein [K03141]
* T265_06756: hypothetical protein [K03144]
* T265_00261: hypothetical protein [K10843; EC 5.6.2.4]
* T265_00138: hypothetical protein [K10844; EC 5.6.2.3]
* T265_08087: hypothetical protein [K14535]
* T265_10196: hypothetical protein [K14535]
* T265_10596: hypothetical protein [K14649]

Name of this pathway: Basal transcription factors - Opisthorchis viverrini (Southeast Asian liver fluke)
KEGG pathway ovi03022
Class: Genetic Information Processing > Transcription
